A KEGG organism pathway
Organism: Limosilactobacillus reuteri SD2112 (Prokaryotes > Bacteria > Bacilli > Limosilactobacillus)
Projected from a reference pathway through KEGG orthologs, so not all of it need apply to this organism.

Reactions:
  D-Glucose 1-phosphate => dTDP-glucose. dTTP + D-Glucose 1-phosphate <=> Diphosphate + dTDP-glucose (R02328, EC 2.7.7.24). Catalysed by glucose-1-phosphate thymidylyltransferase: rfbA (HMPREF0538_20367).
  dTDP-glucose => dTDP-4-oxo-6-deoxy-D-glucose. dTDP-glucose <=> dTDP-4-oxo-6-deoxy-D-glucose + H2O (R06513, EC 4.2.1.46). Catalysed by dTDP-glucose 4,6-dehydratase: rfbB (HMPREF0538_20098), rfbB (HMPREF0538_20365).

Name of this pathway: Acarbose and validamycin biosynthesis - Limosilactobacillus reuteri SD2112
KEGG pathway lru00525
Class: Metabolism > Biosynthesis of other secondary metabolites
